Degradation of flavonoids - Candidatus Megaera endosymbiont of Mesostigma viride
KEGG pathway menm00946
Organism: Candidatus Megaera endosymbiont of Mesostigma viride (Prokaryotes > Bacteria > Alphaproteobacteria > Megaera)
Projected from a reference pathway through KEGG orthologs, so not all of it need apply to this organism.
Class: Metabolism > Biosynthesis of other secondary metabolites

Flavonoids are polyphenolic compounds with the C6-C3-C6 skeleton structure. Natural flavonoids, including their O-glycoside and C-glycoside forms, are synthesized as plant secondary metabolites and thus ubiquitously found in foods of plant origin. Because of the potential health benefits of dietary flavonoids, there has been much interest in characterizing the involvement of gut microbiome and identifying key metabolites and their interactions. For example, equol metabolized from soy products is known to have estrogenic activity.

Reactions
- Daidzin => Daidzein. Daidzin + H2O <=> Daidzein + beta-D-Glucose (R13051, EC 3.2.1.21). Catalysed by beta-glucosidase: LF888_00630.
- Genistin => Genistein. Genistin + H2O <=> Genistein + beta-D-Glucose (R13052, EC 3.2.1.21). Catalysed by beta-glucosidase: LF888_00630.
- Isoquercitrin => Quercetin. Isoquercitrin + H2O <=> Quercetin + beta-D-Glucose (R13065, EC 3.2.1.21). Catalysed by beta-glucosidase: LF888_00630.
- Naringenin 7-O-beta-D-glucoside => Naringenin. Naringenin 7-O-beta-D-glucoside + H2O <=> Naringenin + beta-D-Glucose (R13081, EC 3.2.1.21). Catalysed by beta-glucosidase: LF888_00630.
